Organism: Zea mays
Source: MapMan bin assignment (PLAZA 5.0)

Genes assigned to this bin (1):
- LOC103652539 (THO complex subunit 2)

MapMan bin: RNA processing > messenger ribonucleoparticle (mRNP) export > TREX/THO mRNP trafficking complex > THO subcomplex > component THOC2/Tho2
Identifier: 16.10.1.1.2
Parent bin: RNA processing > messenger ribonucleoparticle (mRNP) export > TREX/THO mRNP trafficking complex > THO subcomplex
